Regulon: Glyma.04G161400 targets
Species: Glycine max
Database: PlantRegMap
Method: promoter scan with the factor's binding motif, no further support

Genes with the motif in their promoter (1061):
Glyma.10G079600 Glyma.19G015500 Glyma.13G369000 Glyma.03G050300 Glyma.18G294100 Glyma.12G122100 Glyma.04G192700 Glyma.16G027600 Glyma.13G305400 Glyma.10G092800 Glyma.01G145800 Glyma.20G145800 Glyma.03G087500 Glyma.07G070800 Glyma.11G194400 Glyma.07G243700 Glyma.18G185400 Glyma.05G121000 Glyma.07G249200 Glyma.15G195600 Glyma.11G161300 Glyma.03G015400 Glyma.13G103200 Glyma.04G106800 Glyma.11G200600
Glyma.09G014900 Glyma.01G023200 Glyma.03G019400 Glyma.09G154700 Glyma.03G121600 Glyma.17G127600 Glyma.01G068900 Glyma.08G082000 Glyma.19G166500 Glyma.19G136200 Glyma.05G180500 Glyma.11G145400 Glyma.09G219600 Glyma.13G258700 Glyma.U034500 Glyma.13G238500 Glyma.08G151100 Glyma.05G043800 Glyma.01G236300 Glyma.15G074000 Glyma.18G068000 Glyma.07G212300 Glyma.13G214800 Glyma.14G009400 Glyma.19G046700
Glyma.15G127100 Glyma.20G171500 Glyma.11G218600 Glyma.04G083000 Glyma.13G348200 Glyma.02G157100 Glyma.06G258000 Glyma.03G224300 Glyma.08G115400 Glyma.08G056200 Glyma.03G078100 Glyma.06G071000 Glyma.14G168600 Glyma.05G244700 Glyma.10G129300 Glyma.13G318400 Glyma.07G066500 Glyma.17G117800 Glyma.09G199100 Glyma.13G265500 Glyma.12G097300 Glyma.20G188600 Glyma.09G005500 Glyma.02G072300 Glyma.03G261300
Glyma.16G099400 Glyma.07G179400 Glyma.09G274200 Glyma.11G254000 Glyma.17G229500 Glyma.12G132000 Glyma.13G346400 Glyma.05G155500 Glyma.04G158700 Glyma.09G239800 Glyma.03G085900 Glyma.17G227400 Glyma.11G073100 Glyma.03G122500 Glyma.14G097000 Glyma.03G047000 Glyma.06G185600 Glyma.17G097400 Glyma.19G118200 Glyma.02G013600 Glyma.17G188300 Glyma.01G193600 Glyma.20G055900 Glyma.11G098700 Glyma.08G020700
Glyma.07G190700 Glyma.U018800 Glyma.01G102700 Glyma.15G202900 Glyma.20G142400 Glyma.03G162400 Glyma.13G018100 Glyma.12G047000 Glyma.11G120600 Glyma.03G256200 Glyma.10G291200 Glyma.07G077200 Glyma.14G045100 Glyma.09G117800 Glyma.12G159900 Glyma.15G050700 Glyma.04G120400 Glyma.18G165200 Glyma.05G217800 Glyma.16G208000 Glyma.08G015600 Glyma.15G243000 Glyma.14G182100 Glyma.15G224300 Glyma.07G232100
Glyma.15G017300 Glyma.04G045000 Glyma.09G117900 Glyma.06G171300 Glyma.13G123500 Glyma.18G300900 Glyma.04G145300 Glyma.06G077200 Glyma.16G202500 Glyma.20G240200 Glyma.13G106300 Glyma.05G228100 Glyma.01G075500 Glyma.07G237200 Glyma.13G051000 Glyma.07G110700 Glyma.07G271300 Glyma.08G110000 Glyma.18G004000 Glyma.13G284600 Glyma.09G248200 Glyma.17G123400 Glyma.02G272800 Glyma.13G303400 Glyma.11G006900
Glyma.11G198800 Glyma.06G145300 Glyma.06G160100 Glyma.06G302300 Glyma.08G072300 Glyma.11G112400 Glyma.10G056600 Glyma.13G362200 Glyma.12G097800 Glyma.01G162100 Glyma.14G167400 Glyma.06G154800 Glyma.09G077500 Glyma.12G055800 Glyma.15G163000 Glyma.14G069400 Glyma.17G065400 Glyma.02G203700 Glyma.10G085000 Glyma.05G112800 Glyma.16G187600 Glyma.16G120800 Glyma.19G040900 Glyma.14G197300 Glyma.10G118500
Glyma.05G041200 Glyma.11G242200 Glyma.05G009700 Glyma.20G056000 Glyma.18G017700 Glyma.12G035300 Glyma.18G015300 Glyma.12G078200 Glyma.07G152000 Glyma.08G310000 Glyma.06G229400 Glyma.14G147900 Glyma.08G323000 Glyma.02G291100 Glyma.14G169000 Glyma.15G034100 Glyma.04G077700 Glyma.10G026300 Glyma.19G236000 Glyma.17G248100 Glyma.20G242000 Glyma.07G265900 Glyma.15G000800 Glyma.14G086000 Glyma.19G126600
Glyma.08G039900 Glyma.06G299200 Glyma.15G148200 Glyma.15G055500 Glyma.12G135500 Glyma.07G225900 Glyma.15G085700 Glyma.20G127700 Glyma.03G146000 Glyma.03G030400 Glyma.03G022000 Glyma.07G123700 Glyma.15G208100 Glyma.20G173500 Glyma.20G132700 Glyma.03G143700 Glyma.08G328800 Glyma.19G150500 Glyma.02G000300 Glyma.09G121500 Glyma.07G238700 Glyma.03G230000 Glyma.13G027200 Glyma.04G072200 Glyma.14G215800
Glyma.20G023600 Glyma.01G185300 Glyma.05G186000 Glyma.05G139000 Glyma.05G045400 Glyma.04G220600 Glyma.04G008400 Glyma.05G150200 Glyma.05G029500 Glyma.12G034000 Glyma.11G012900 Glyma.13G250800 Glyma.20G134200 Glyma.15G192700 Glyma.15G042100 Glyma.11G224600 Glyma.13G281800 Glyma.11G154700 Glyma.07G017100 Glyma.17G036900 Glyma.18G063400 Glyma.15G249300 Glyma.04G141400 Glyma.06G182000 Glyma.04G083900
Glyma.12G048500 Glyma.15G272500 Glyma.01G136000 Glyma.12G035700 Glyma.16G172200 Glyma.08G347600 Glyma.15G063600 Glyma.09G189800 Glyma.04G055100 Glyma.10G293300 Glyma.13G035100 Glyma.05G096400 Glyma.18G061000 Glyma.06G055200 Glyma.05G037600 Glyma.08G169400 Glyma.11G088300 Glyma.09G179000 Glyma.11G016300 Glyma.19G255100 Glyma.07G220100 Glyma.15G213700 Glyma.02G065400 Glyma.01G053100 Glyma.07G140700
Glyma.08G138400 Glyma.18G265600 Glyma.10G269400 Glyma.01G023800 Glyma.14G037200 Glyma.08G224700 Glyma.11G093800 Glyma.08G177900 Glyma.13G327400 Glyma.05G060800 Glyma.13G078400 Glyma.03G231600 Glyma.19G129300 Glyma.10G246400 Glyma.11G080400 Glyma.04G243000 Glyma.16G132400 Glyma.16G139100 Glyma.13G136700 Glyma.13G279700 Glyma.13G157000 Glyma.14G169800 Glyma.08G308000 Glyma.14G029100 Glyma.13G175200
Glyma.19G017700 Glyma.01G206200 Glyma.15G128800 Glyma.12G209700 Glyma.20G234200 Glyma.01G150600 Glyma.08G196900 Glyma.05G019300 Glyma.18G186200 Glyma.07G141700 Glyma.11G042600 Glyma.14G030800 Glyma.03G158600 Glyma.08G255200 Glyma.17G089300 Glyma.02G276000 Glyma.09G142400 Glyma.09G137700 Glyma.03G166600 Glyma.02G283400 Glyma.10G037100 Glyma.09G158500 Glyma.09G092600 Glyma.19G245900 Glyma.16G188700
Glyma.17G168600 Glyma.04G154200 Glyma.12G065900 Glyma.05G043600 Glyma.17G121900 Glyma.14G173600 Glyma.01G164900 Glyma.05G162800 Glyma.07G037200 Glyma.12G035400 Glyma.07G096900 Glyma.04G191600 Glyma.20G237200 Glyma.18G024500 Glyma.11G058800 Glyma.01G114700 Glyma.09G069800 Glyma.08G141300 Glyma.14G223600 Glyma.20G186700 Glyma.20G076400 Glyma.02G205000 Glyma.15G174000 Glyma.03G238600 Glyma.04G127000
Glyma.19G206000 Glyma.08G032800 Glyma.07G075300 Glyma.20G085900 Glyma.12G050800 Glyma.18G253100 Glyma.16G090100 Glyma.08G110200 Glyma.02G202900 Glyma.10G218400 Glyma.06G119900 Glyma.U038600 Glyma.04G021400 Glyma.03G210100 Glyma.13G325800 Glyma.12G074500 Glyma.17G166800 Glyma.15G243600 Glyma.02G251900 Glyma.20G128600 Glyma.18G299200 Glyma.04G139100 Glyma.10G153800 Glyma.09G102000 Glyma.09G117100
Glyma.13G256300 Glyma.06G242700 Glyma.12G172300 Glyma.16G060800 Glyma.20G152400 Glyma.18G038700 Glyma.07G152500 Glyma.10G166000 Glyma.18G153800 Glyma.01G219200 Glyma.09G055500 Glyma.15G177800 Glyma.20G150400 Glyma.01G001100 Glyma.12G035000 Glyma.19G161000 Glyma.02G189700 Glyma.15G057100 Glyma.14G072800 Glyma.09G253100 Glyma.03G046500 Glyma.19G149200 Glyma.07G143100 Glyma.13G255800 Glyma.11G123300
Glyma.10G263800 Glyma.17G188400 Glyma.06G167900 Glyma.11G011900 Glyma.20G009300 Glyma.05G208500 Glyma.04G049200 Glyma.20G177900 Glyma.06G192200 Glyma.04G038400 Glyma.09G039500 Glyma.13G000100 Glyma.15G197000 Glyma.03G032100 Glyma.06G219500 Glyma.06G239600 Glyma.11G058600 Glyma.02G093900 Glyma.10G179700 Glyma.20G071200 Glyma.12G212500 Glyma.02G098600 Glyma.08G303900 Glyma.04G085500 Glyma.05G167300
Glyma.05G009900 Glyma.04G088000 Glyma.05G127200 Glyma.13G360200 Glyma.02G248000 Glyma.17G258900 Glyma.12G077200 Glyma.02G142600 Glyma.02G096600 Glyma.08G082300 Glyma.05G182800 Glyma.02G196100 Glyma.10G004100 Glyma.11G207300 Glyma.20G133700 Glyma.05G159200 Glyma.17G065200 Glyma.13G247400 Glyma.16G179100 Glyma.04G145500 Glyma.15G200800 Glyma.16G097800 Glyma.08G046000 Glyma.09G002700 Glyma.07G079600
Glyma.02G175600 Glyma.19G243000 Glyma.14G219900 Glyma.18G237600 Glyma.04G248600 Glyma.13G231600 Glyma.01G064900 Glyma.16G171900 Glyma.04G191200 Glyma.17G239200 Glyma.01G234500 Glyma.U018500 Glyma.14G173400 Glyma.10G279700 Glyma.04G104700 Glyma.03G019700 Glyma.05G149600 Glyma.02G060100 Glyma.19G234000 Glyma.17G015400 Glyma.04G128800 Glyma.10G105200 Glyma.18G154200 Glyma.08G293700 Glyma.18G085600
Glyma.09G015200 Glyma.08G186500 Glyma.06G080900 Glyma.03G128300 Glyma.03G102100 Glyma.05G225900 Glyma.13G319500 Glyma.02G065900 Glyma.19G254900 Glyma.13G236900 Glyma.19G109000 Glyma.U026900 Glyma.17G213100 Glyma.08G207300 Glyma.09G035700 Glyma.14G086600 Glyma.06G312300 Glyma.19G204300 Glyma.02G072500 Glyma.01G161200 Glyma.20G223600 Glyma.20G244600 Glyma.05G245500 Glyma.06G276900 Glyma.17G207700
Glyma.14G174400 Glyma.03G031300 Glyma.11G124000 Glyma.12G038800 Glyma.10G151000 Glyma.14G222100 Glyma.17G126500 Glyma.14G077700 Glyma.07G242400 Glyma.09G044700 Glyma.03G108500 Glyma.02G257600 Glyma.10G011400 Glyma.06G136600 Glyma.03G041900 Glyma.11G139600 Glyma.17G180200 Glyma.16G196700 Glyma.17G090500 Glyma.17G091000 Glyma.06G137200 Glyma.19G046500 Glyma.20G243800 Glyma.16G169700 Glyma.11G189600
Glyma.16G069300 Glyma.20G236400 Glyma.03G050400 Glyma.09G132200 Glyma.15G058400 Glyma.15G200500 Glyma.16G037500 Glyma.04G013100 Glyma.08G209400 Glyma.09G249600 Glyma.03G256400 Glyma.01G148700 Glyma.17G054100 Glyma.15G133000 Glyma.13G048000 Glyma.19G099800 Glyma.15G011600 Glyma.18G157600 Glyma.02G083300 Glyma.10G138200 Glyma.16G202400 Glyma.02G068800 Glyma.13G355100 Glyma.10G237300 Glyma.11G045900
Glyma.08G088100 Glyma.19G119700 Glyma.10G072300 Glyma.12G175200 Glyma.05G066600 Glyma.13G115900 Glyma.09G181800 Glyma.20G208300 Glyma.12G023800 Glyma.02G012400 Glyma.19G261300 Glyma.12G050900 Glyma.19G056100 Glyma.10G047700 Glyma.08G006800 Glyma.18G075100 Glyma.14G049900 Glyma.01G212200 Glyma.01G221500 Glyma.16G173400 Glyma.07G065100 Glyma.16G153700 Glyma.02G192300 Glyma.17G178700 Glyma.07G032000
Glyma.20G077500 Glyma.04G126200 Glyma.20G029400 Glyma.14G178400 Glyma.08G055300 Glyma.03G145600 Glyma.10G063200 Glyma.17G106600 Glyma.11G008600 Glyma.04G041500 Glyma.10G202200 Glyma.U015500 Glyma.05G051300 Glyma.13G149800 Glyma.09G255200 Glyma.19G210600 Glyma.03G222800 Glyma.07G007000 Glyma.19G232400 Glyma.19G175900 Glyma.02G025000 Glyma.02G012900 Glyma.15G034900 Glyma.02G224400 Glyma.09G142100
Glyma.06G104800 Glyma.12G116100 Glyma.09G042700 Glyma.19G230500 Glyma.02G223200 Glyma.02G066400 Glyma.05G024600 Glyma.05G035100 Glyma.15G003900 Glyma.06G070000 Glyma.16G054100 Glyma.09G180900 Glyma.19G202000 Glyma.03G253300 Glyma.15G002600 Glyma.01G225500 Glyma.10G254400 Glyma.01G205300 Glyma.02G019200 Glyma.02G154600 Glyma.06G149500 Glyma.18G193200 Glyma.14G179000 Glyma.19G058400 Glyma.11G149300
Glyma.07G258700 Glyma.02G032600 Glyma.05G191700 Glyma.18G269900 Glyma.07G187700 Glyma.07G244500 Glyma.18G268000 Glyma.14G182500 Glyma.14G187400 Glyma.05G051000 Glyma.03G073000 Glyma.01G145500 Glyma.11G200500 Glyma.05G036100 Glyma.01G117000 Glyma.08G094500 Glyma.02G168000 Glyma.09G282600 Glyma.04G138400 Glyma.07G081300 Glyma.11G245200 Glyma.05G186300 Glyma.17G117200 Glyma.03G197300 Glyma.08G088500
Glyma.06G122100 Glyma.02G105400 Glyma.06G085600 Glyma.03G056500 Glyma.18G249100 Glyma.03G246200 Glyma.03G060900 Glyma.13G302200 Glyma.18G054100 Glyma.17G120900 Glyma.13G042000 Glyma.07G174900 Glyma.15G242700 Glyma.19G120400 Glyma.12G160700 Glyma.13G250700 Glyma.03G129600 Glyma.07G201200 Glyma.09G151900 Glyma.03G206800 Glyma.14G134800 Glyma.20G139000 Glyma.07G179000 Glyma.10G297800 Glyma.07G089900
Glyma.16G135400 Glyma.18G134200 Glyma.06G111200 Glyma.13G336600 Glyma.16G171700 Glyma.11G168400 Glyma.09G143700 Glyma.03G236400 Glyma.20G193100 Glyma.05G064900 Glyma.20G113700 Glyma.06G221800 Glyma.17G052100 Glyma.10G089200 Glyma.18G221600 Glyma.06G188500 Glyma.02G152200 Glyma.01G172000 Glyma.12G162900 Glyma.15G242800 Glyma.11G010000 Glyma.10G255500 Glyma.15G087700 Glyma.02G141700 Glyma.10G283400
Glyma.13G259500 Glyma.11G145800 Glyma.06G136800 Glyma.19G219900 Glyma.06G089800 Glyma.10G293100 Glyma.13G160400 Glyma.13G206000 Glyma.01G226100 Glyma.08G094200 Glyma.19G115000 Glyma.12G148100 Glyma.16G045900 Glyma.19G085500 Glyma.03G150000 Glyma.08G215500 Glyma.03G100200 Glyma.06G000100 Glyma.16G160800 Glyma.04G130200 Glyma.12G217100 Glyma.03G175800 Glyma.12G227800 Glyma.20G186900 Glyma.18G229300
Glyma.12G061400 Glyma.02G286700 Glyma.17G021200 Glyma.05G111700 Glyma.13G135900 Glyma.04G228300 Glyma.20G038000 Glyma.11G233000 Glyma.13G192800 Glyma.16G119800 Glyma.13G226600 Glyma.04G198300 Glyma.02G156700 Glyma.01G230000 Glyma.18G006000 Glyma.04G237900 Glyma.19G124100 Glyma.19G115800 Glyma.06G196400 Glyma.09G076700 Glyma.11G135300 Glyma.19G021900 Glyma.10G273500 Glyma.13G246600 Glyma.06G222200
Glyma.13G104200 Glyma.12G092600 Glyma.05G233900 Glyma.07G091500 Glyma.18G039100 Glyma.09G086500 Glyma.12G034400 Glyma.03G176100 Glyma.13G141200 Glyma.04G192600 Glyma.13G310300 Glyma.U039300 Glyma.05G051100 Glyma.04G109100 Glyma.03G037900 Glyma.01G121200 Glyma.06G156400 Glyma.06G036500 Glyma.01G034900 Glyma.10G104000 Glyma.16G011700 Glyma.01G156500 Glyma.09G178700 Glyma.10G267300 Glyma.18G203100
Glyma.16G121700 Glyma.05G034600 Glyma.04G054600 Glyma.18G050100 Glyma.11G204900 Glyma.10G178400 Glyma.06G134100 Glyma.18G277100 Glyma.10G213100 Glyma.03G233400 Glyma.11G019700 Glyma.18G254300 Glyma.08G352000 Glyma.07G213700 Glyma.07G081000 Glyma.19G101900 Glyma.10G066800 Glyma.06G255200 Glyma.08G033900 Glyma.07G194000 Glyma.19G067000 Glyma.09G119500 Glyma.16G123700 Glyma.10G089300 Glyma.18G096400
Glyma.04G161100 Glyma.04G252600 Glyma.17G034700 Glyma.18G212200 Glyma.19G196400 Glyma.18G017500 Glyma.02G162800 Glyma.19G091100 Glyma.01G082400 Glyma.06G238500 Glyma.17G039300 Glyma.15G221000 Glyma.07G056800 Glyma.10G274700 Glyma.20G176500 Glyma.09G065000 Glyma.U032000 Glyma.03G103200 Glyma.17G158900 Glyma.11G166800 Glyma.16G166600 Glyma.04G241700 Glyma.02G143600 Glyma.01G126900 Glyma.06G006000
Glyma.06G045600 Glyma.18G180500 Glyma.19G237600 Glyma.04G246900 Glyma.14G074400 Glyma.02G090200 Glyma.09G043600 Glyma.03G262200 Glyma.04G151200 Glyma.05G014900 Glyma.12G146100 Glyma.02G098900 Glyma.05G018800 Glyma.13G025700 Glyma.17G055500 Glyma.12G109000 Glyma.08G137700 Glyma.19G008300 Glyma.11G166600 Glyma.18G019300 Glyma.06G134000 Glyma.15G108200 Glyma.02G171500 Glyma.14G047700 Glyma.03G083100
Glyma.07G232000 Glyma.07G103100 Glyma.07G197400 Glyma.17G004000 Glyma.16G043100 Glyma.13G172500 Glyma.13G245000 Glyma.15G272700 Glyma.20G244500 Glyma.06G178100 Glyma.10G128200 Glyma.16G130600 Glyma.03G097100 Glyma.08G271500 Glyma.09G172500 Glyma.04G248000 Glyma.11G125200 Glyma.20G041800 Glyma.08G123500 Glyma.18G080400 Glyma.18G262000 Glyma.15G009700 Glyma.04G094200 Glyma.18G156900 Glyma.19G161800
Glyma.09G190500 Glyma.01G141700 Glyma.06G127300 Glyma.15G029400 Glyma.08G330300 Glyma.06G078000 Glyma.02G089100 Glyma.02G095300 Glyma.13G095100 Glyma.19G219200 Glyma.16G057600 Glyma.18G063800 Glyma.06G193500 Glyma.01G083600 Glyma.15G219400 Glyma.15G091700 Glyma.10G108800 Glyma.07G164600 Glyma.12G092800 Glyma.20G210300 Glyma.15G074800 Glyma.19G261000 Glyma.06G122800 Glyma.11G020700 Glyma.20G089900
Glyma.19G210500 Glyma.12G159500 Glyma.01G066400 Glyma.10G031800 Glyma.16G159000 Glyma.19G118900 Glyma.05G046900 Glyma.01G114900 Glyma.08G169000 Glyma.15G144700 Glyma.20G017100 Glyma.04G228100 Glyma.17G237800 Glyma.10G079500 Glyma.16G056100 Glyma.20G110400 Glyma.13G159100 Glyma.08G169800 Glyma.09G180600 Glyma.02G038700 Glyma.03G070100 Glyma.16G009200 Glyma.U018600 Glyma.06G322600 Glyma.03G115400
Glyma.05G227700 Glyma.12G194600 Glyma.16G007200 Glyma.15G027800 Glyma.04G111700 Glyma.06G238700 Glyma.13G099900 Glyma.16G026600 Glyma.U034800 Glyma.12G168400 Glyma.18G073600 Glyma.08G085900 Glyma.05G036800 Glyma.13G211300 Glyma.13G148700 Glyma.06G223800 Glyma.03G103000 Glyma.15G105100 Glyma.08G271000 Glyma.08G358500 Glyma.09G221500 Glyma.12G216700 Glyma.02G070800 Glyma.20G014300 Glyma.12G220800
Glyma.16G038300 Glyma.02G179800 Glyma.07G027000 Glyma.10G282300 Glyma.14G156800 Glyma.06G325300 Glyma.01G095700 Glyma.14G204600 Glyma.04G181300 Glyma.15G248400 Glyma.03G179200 Glyma.06G127400 Glyma.15G143600 Glyma.19G137200 Glyma.08G212200 Glyma.04G129200 Glyma.10G003700 Glyma.18G299900 Glyma.08G254400 Glyma.01G139800 Glyma.08G278600 Glyma.04G247300 Glyma.06G185500 Glyma.12G067200 Glyma.13G072400
Glyma.20G124800 Glyma.04G118200 Glyma.06G065900 Glyma.10G064200 Glyma.12G014400 Glyma.16G140300 Glyma.11G244200 Glyma.08G286000 Glyma.01G097600 Glyma.19G027000 Glyma.16G158700 Glyma.13G065000 Glyma.14G157800 Glyma.03G256900 Glyma.07G236600 Glyma.01G217100 Glyma.15G011200 Glyma.05G114800 Glyma.06G305800 Glyma.14G033000 Glyma.20G016000 Glyma.03G231400 Glyma.07G258800 Glyma.12G201000 Glyma.07G087100
Glyma.20G018700 Glyma.08G290200 Glyma.02G164600 Glyma.17G081200 Glyma.08G117000 Glyma.09G231900 Glyma.02G126000 Glyma.04G104000 Glyma.04G078200 Glyma.06G085500 Glyma.03G250300 Glyma.06G221200 Glyma.09G033800 Glyma.01G096500 Glyma.18G042200 Glyma.19G147000 Glyma.07G187000 Glyma.13G164300 Glyma.10G083600 Glyma.05G131800 Glyma.03G047900 Glyma.03G098500 Glyma.10G135900 Glyma.18G256100 Glyma.19G117300
Glyma.08G155600 Glyma.09G220700 Glyma.04G128000 Glyma.05G139200 Glyma.13G105000 Glyma.04G003700 Glyma.03G032000 Glyma.04G076000 Glyma.16G146800 Glyma.09G074900 Glyma.03G043200 Glyma.11G016700 Glyma.16G133400 Glyma.13G268100 Glyma.11G187000 Glyma.03G188100 Glyma.11G072400 Glyma.10G019000 Glyma.15G145100 Glyma.19G016700 Glyma.05G169900 Glyma.03G166900 Glyma.02G220400 Glyma.16G204200 Glyma.10G096000
Glyma.03G158100 Glyma.19G044000 Glyma.16G099100 Glyma.02G230200 Glyma.08G092000 Glyma.20G064300 Glyma.08G012300 Glyma.16G035200 Glyma.15G149100 Glyma.16G002700 Glyma.11G037800
